Protein homeostasis > protein quality control > cytosolic  Hsp70 chaperone system
Aegilops tauschii, MapMan bin assignment (PLAZA 5.0)

Identifier: 19.1.5
Parent bin: Protein homeostasis > protein quality control
Child terms with annotated genes: Protein homeostasis > protein quality control > cytosolic  Hsp70 chaperone system > chaperone (Hsp70) (9); Protein homeostasis > protein quality control > cytosolic  Hsp70 chaperone system > co-chaperone (Hsp40) (13); Protein homeostasis > protein quality control > cytosolic  Hsp70 chaperone system > nucleotide exchange factor (FES1) (2); Protein homeostasis > protein quality control > cytosolic  Hsp70 chaperone system > nucleotide exchange factor (BAG) (5)

Protein homeostasis > protein quality control > cytosolic  Hsp70 chaperone system > chaperone (Hsp70) (9):
AET1Gv20682100 AET3Gv20805300 AET4Gv20300300 AET4Gv20525900 AET4Gv20528300 AET4Gv20606300 AET5Gv20225300 AET5Gv21108900 AET6Gv20830600

Protein homeostasis > protein quality control > cytosolic  Hsp70 chaperone system > co-chaperone (Hsp40) (13):
- AET1Gv20001900
- AET1Gv20178000
- AET1Gv20882700
- AET3Gv20369900
- AET3Gv20620600
- AET5Gv20635000
- AET5Gv20873500
- AET5Gv20992300
- AET6Gv20218000
- AET6Gv20650000
- AET7Gv20614100
- AET7Gv20743800
- AET7Gv20761600

Protein homeostasis > protein quality control > cytosolic  Hsp70 chaperone system > nucleotide exchange factor (FES1) (2):
- AET4Gv20534900
- AET5Gv21114000

Protein homeostasis > protein quality control > cytosolic  Hsp70 chaperone system > nucleotide exchange factor (BAG) (5):
AET2Gv21024100, AET3Gv20789100, AET5Gv20722400, AET7Gv20118000, AET7Gv20660000
